Organism: Quercus suber
Source: CorkoakCyc enzyme list, placed on PMN pathways by enzyme name (computationally predicted pathway/genome database)

Reactions in order:
1. 3 (E)-4-coumaroyl-CoA + spermidine => 3 H+ + tricoumaroyl spermidine + 3 coenzyme A (EC 2.3.1.M34)
   enzyme: spermidine:4-coumaroyl-CoA N-acyltransferase, encoded by LOC111993208, LOC112025517, LOC112033159, LOC112036798, LOC112037449
2. tricoumaroyl spermidine + 3 reduced two electron carrier + 3 dioxygen => tricaffeoyl spermidine + 3 oxidized electron carrier + 3 H2O (EC 1.14.99)
   no enzyme is linked to this step in the database
3. 3 (E)-caffeoyl-CoA + spermidine => 3 H+ + 3 coenzyme A + tricaffeoyl spermidine (EC 2.3.1.M34)
   enzyme: spermidine:caffeoyl-CoA N-acyltransferase, encoded by LOC111993208, LOC112025517, LOC112033159, LOC112036798, LOC112037449
4. 3 S-adenosyl-L-methionine + tricaffeoyl spermidine => 3 H+ + triferuloyl spermidine + 3 S-adenosyl-L-homocysteine (EC 2.1.1)
   no enzyme is linked to this step in the database
   follows step 2
5. 3 feruloyl-CoA + spermidine => 3 H+ + 3 coenzyme A + triferuloyl spermidine (EC 2.3.1.M34)
   enzyme: spermidine:feruloyl-CoA N-acyltransferase, encoded by LOC111993208, LOC112025517, LOC112033159, LOC112036798, LOC112037449
6. triferuloyl spermidine + 3 dioxygen + 3 reduced two electron carrier => trihydroxyferuloyl spermidine + 3 H2O + 3 oxidized electron carrier (EC 1.14.99)
   no enzyme is linked to this step in the database
   follows step 4
7. S-adenosyl-L-methionine + trihydroxyferuloyl spermidine => H+ + dihydroxyferuloyl-sinapoyl spermidine + S-adenosyl-L-homocysteine (EC 2.1.1)
   no enzyme is linked to this step in the database

Genes (5): LOC111993208, LOC112025517, LOC112033159, LOC112036798, LOC112037449

The pathway described above is: spermidine hydroxycinnamic acid conjugates biosynthesis

Identifier: PWY-6442
Synonyms: spermidine phenylpropanoid conjugates biosynthesis; polyamine conjugates biosynthesis
Pathway class: Nitrogen-Containing Secondary Compound Biosynthesis
Evidence in the reference record: experimental
References: PMID 19077165, 19762055

Summary (from the reference record of this pathway):
Polyamine hydroxycinnamic acid conjugates (polyamine phenylpropanoid conjugates) belong to the larger group of hydroxycinnamic acid amides. Polyamine conjugates have been identified in flowers of many plant species. Their exact role has not been proved. They may offer pollen grains protection against environmental stresses such as UV irradiation as well as pathogen attack. The accumulation of polyamine conjugates in pollen has also been associated with fertility. Dihydroxyferuloyl-sinapoyl spermidine is the predominant polyamine conjugate found in Arabidopsis flowers buds [PMID 19077165]. The biosynthetic pathway leading to this spermidine conjugate has only been proposed recently. Biochemical and genetic data demonstrated the involvement of a spermidine hydroxycinnamoyl transferase (SHT), an O-methyltransferase (TSM1), and a cytochrome P450 monooxygenase (CYP98A8). Similar gene expression profiles were found for SHT, TSM1 and CYP98A8.
